A KEGG organism pathway
Organism: Chlamydia muridarum Nigg (Prokaryotes > Bacteria > Chlamydiota > Chlamydia)
The steps and any description are KEGG's general ones. This genome's genes are matched to them by orthology.

Reactions:
* L-Aspartate => 4-Phospho-L-aspartate. ATP + L-Aspartate <=> ADP + 4-Phospho-L-aspartate (R00480, EC 2.7.2.4). Catalysed by aspartate kinase: lysC (TC_0641).
* Pyruvate + L-Aspartate 4-semialdehyde => (2S,4S)-4-Hydroxy-2,3,4,5-tetrahydrodipicolinate. L-Aspartate 4-semialdehyde + Pyruvate <=> (2S,4S)-4-Hydroxy-2,3,4,5-tetrahydrodipicolinate + H2O (R10147, EC 4.3.3.7). Catalysed by 4-hydroxy-tetrahydrodipicolinate synthase: dapA (TC_0640).
* (2S,4S)-4-Hydroxy-2,3,4,5-tetrahydrodipicolinate => 2,3,4,5-Tetrahydrodipicolinate. 2,3,4,5-Tetrahydrodipicolinate + NAD+ + H2O <=> (2S,4S)-4-Hydroxy-2,3,4,5-tetrahydrodipicolinate + NADH + H+ (R04198, EC 1.17.1.8). Catalysed by 4-hydroxy-tetrahydrodipicolinate reductase: dapB (TC_0643).
* (2S,4S)-4-Hydroxy-2,3,4,5-tetrahydrodipicolinate => 2,3,4,5-Tetrahydrodipicolinate. 2,3,4,5-Tetrahydrodipicolinate + NADP+ + H2O <=> (2S,4S)-4-Hydroxy-2,3,4,5-tetrahydrodipicolinate + NADPH + H+ (R04199, EC 1.17.1.8). Catalysed by 4-hydroxy-tetrahydrodipicolinate reductase: dapB.

Other genes on the map:
* asd (TC_0642): aspartate-semialdehyde dehydrogenase [K00133; EC 1.2.1.11]

Name of this pathway: Monobactam biosynthesis - Chlamydia muridarum Nigg
KEGG pathway cmu00261
Class: Metabolism > Biosynthesis of other secondary metabolites
